EMBL GEMs Nocardia crassostreae NBRC 100342: Methylglyoxal Metabolism
Organism: Nocardia crassostreae NBRC 100342
4 reactions and 5 genes.
The model file names no subsystems; reactions are grouped by the subsystem or pathway that their identifiers have in BiGG, VMH, KEGG or MetaCyc, so a group may be only a fragment of its pathway.

1. Methylglyoxal synthase (MGSA), EC 4.2.3.3
   Dihydroxyacetone phosphate => Methylglyoxal + Phosphate  (cytosol)
   Genes: WP_067538854.1 (can also be spontaneous)

2. Aldose reductase (methylglyoxal) (ALR2), EC 1.1.1.-
   H+ + Methylglyoxal + NADPH => Acetol + NADP+  (cytosol)
   Genes: WP_067531106.1 or WP_067536491.1

3. Lactoylglutathione lyase (LGTHL), EC 4.4.1.5
   Reduced glutathione + Methylglyoxal => (R)-S-Lactoylglutathione  (cytosol)
   Genes: WP_067546423.1

4. Hydroxyacylglutathione hydrolase (GLYOX), EC 3.1.2.6
   H2O + (R)-S-Lactoylglutathione => Reduced glutathione + H+ + D-Lactate  (cytosol)
   Genes: WP_067547439.1

Genes: WP_067531106.1, WP_067536491.1, WP_067547439.1, WP_067546423.1, WP_067538854.1